Adenosylcobalamin biosynthesis in Rhodobacter viridis

Class: Cofactor biosynthesis. Proteins placed by automatic annotation (unreviewed entries).

Sub-pathway: cob(II)yrinate a,c-diamide from precorrin-2 (aerobic route)
Step 9 of 10: hydrogenobyrinic acid a,c-diamide synthase (glutamine-hydrolyzing) (EC 6.3.5.9). Genes: cobB (C8J30_1207, A0A318TT81)
  hydrogenobyrinate + 2 L-glutamine + 2 ATP + 2 H2O = hydrogenobyrinate a,c-diamide + 2 L-glutamate + 2 ADP + 2 phosphate + 2 H(+) [RHEA:12544]

Sub-pathway: adenosylcobalamin from cob(II)yrinate a,c-diamide
Step 2 of 7: corrinoid adenosyltransferase (EC 2.5.1.17). Genes: C8J30_12027 (A0A318TYK1)
  2 cob(II)yrinate a,c diamide + reduced [electron-transfer flavoprotein] + 2 ATP = 2 adenosylcob(III)yrinate a,c-diamide + 2 triphosphate + oxidized [electron-transfer flavoprotein] + 3 H(+) [RHEA:11528]
  2 cob(II)alamin + reduced [electron-transfer flavoprotein] + 2 ATP = 2 adenosylcob(III)alamin + 2 triphosphate + oxidized [electron-transfer flavoprotein] + 3 H(+) [RHEA:28671]
Step 5 of 7: adenosylcobinamide-phosphate guanylyltransferase (EC 2.7.7.62); adenosylcobinamide kinase (EC 2.7.1.156). Genes: C8J30_12034 (A0A318TQR1)
  adenosylcob(III)inamide phosphate + GTP + H(+) = adenosylcob(III)inamide-GDP + diphosphate [RHEA:22712]
  adenosylcob(III)inamide + ATP = adenosylcob(III)inamide phosphate + ADP + H(+) [RHEA:15769]
  adenosylcob(III)inamide + GTP = adenosylcob(III)inamide phosphate + GDP + H(+) [RHEA:15765]
Step 7 of 7: adenosylcobinamide-GDP ribazoletransferase (EC 2.7.8.26). Genes: cobS (C8J30_12036, A0A318TRE1)
  alpha-ribazole 5'-phosphate + adenosylcob(III)inamide-GDP = adenosylcob(III)alamin 5'-phosphate + GMP + H(+) [RHEA:23560]
  alpha-ribazole + adenosylcob(III)inamide-GDP = adenosylcob(III)alamin + GMP + H(+) [RHEA:16049]

Not placed at a step:
Member: threonine-phosphate decarboxylase (EC 4.1.1.81). Genes: C8J30_12030 (A0A318TW02)
  O-phospho-L-threonine + H(+) = (R)-1-aminopropan-2-yl phosphate + CO2 [RHEA:11492]
Other members. Genes: cobQ (C8J30_12028, A0A318TQP0), cbiM (C8J30_12012, A0A318TQP4), cbiN (C8J30_12011, A0A318TQQ7), C8J30_12022 (A0A318TQR5), C8J30_12018 (A0A318TT90), C8J30_12021 (A0A318TTI0), C8J30_12019 (A0A318TVZ4), C8J30_12016 (A0A318TYJ1), C8J30_12020 (A0A318U5F9), cobD (C8J30_12031, A0A318U5G9)
